MapMan bin: Cell cycle organisation > germline development > embryogenesis > regulatory factor (GCD1)
Species: Zostera marina
Database: MapMan bin assignment (PLAZA 5.0)
Identifier: 13.7.4.3
Parent bin: Cell cycle organisation > germline development > embryogenesis

Genes assigned to this bin (1):
- Zosma03g23920
